Organism: Frondihabitans PAMC 28766 SR6, genome GCF_001577365.1 (Actinomycetota); 11 of 18 orthologous groups of one pathway present.

- Pgi, Glucose-6-phosphate isomerase (COG0166; EC 5.3.1.9): AX769_RS03290 (WP_066275905.1, 574 aa), AX769_RS12735 (WP_066279901.1, 532 aa)
- OxdD, Oxalate decarboxylase/archaeal phosphoglucose isomerase (COG2140; EC 5.3.1.9): AX769_RS03835 (WP_066276163.1, 351 aa)
- PfkA, 6-phosphofructokinase, ATP- or PPi-dependent (COG0205; EC 2.7.1.11;EC 2.7.1.90): AX769_RS04690 (WP_066276496.1, 342 aa)
- RbsK, 6-phosphofructokinase, ribokinase family (COG0524; EC 2.7.1.11): AX769_RS00160 (WP_082763373.1, 308 aa), AX769_RS04350 (WP_066276363.1, 310 aa), AX769_RS07520 (WP_066277749.1, 322 aa), AX769_RS18455 (WP_066282145.1, 313 aa), AX769_RS19315 (WP_066282373.1, 312 aa), AX769_RS19825 (WP_066282546.1, 305 aa)
- Fba, Fructose bisphosphate aldolase, class II (COG0191; EC 4.1.2.13): AX769_RS08825 (WP_066278306.1, 342 aa), AX769_RS12495 (WP_066279787.1, 286 aa), AX769_RS17610 (WP_066281914.1, 285 aa)
- TpiA, Triosephosphate isomerase (COG0149; EC 5.3.1.1): AX769_RS07125 (WP_066277561.1, 249 aa)
- GapA, Glyceraldehyde-3-phosphate dehydrogenase (COG0057; EC 1.2.1.12): AX769_RS04385 (WP_066276374.1, 331 aa), AX769_RS12775 (WP_066279925.1, 334 aa)
- Pgk, 3-phosphoglycerate kinase (COG0126; EC 2.7.2.3): AX769_RS12770 (WP_066279923.1, 403 aa)
- GpmA, Phosphoglycerate mutase, BPG-dependent (COG0588; EC 5.4.2.11): AX769_RS06795 (WP_066277408.1, 247 aa)
- Eno, Enolase (COG0148; EC 4.2.1.11): AX769_RS08670 (WP_066278249.1, 426 aa)
- PykF, Pyruvate kinase (COG0469; EC 2.7.1.40): AX769_RS12865 (WP_066279967.1, 481 aa)
Not found in this genome: Glk (COG0837), Hxk (COG5026), Pfk2 (COG4809), Fba1 (COG3588), FbaB (COG1830), GpmI (COG0696), ApgM (COG3635)

Pathway or system: Glycolysis.
